Protoporphyrin-IX biosynthesis in Pseudonocardia alni

Class: Porphyrin-containing compound metabolism. Proteins placed by automatic annotation (unreviewed entries).

Sub-pathway: 5-aminolevulinate from L-glutamyl-tRNA(Glu)
Step 1 of 2: glutamyl-tRNA reductase (EC 1.2.1.70). Genes: hemA (HDA37_003708, A0A852W351)
  (S)-4-amino-5-oxopentanoate + tRNA(Glu) + NADP(+) = L-glutamyl-tRNA(Glu) + NADPH + H(+) [RHEA:12344]
Step 2 of 2: glutamate-1-semialdehyde 2,1-aminomutase (EC 5.4.3.8). Genes: hemL (HDA37_003713, A0A852W2Q4)
  (S)-4-amino-5-oxopentanoate = 5-aminolevulinate [RHEA:14265]

Sub-pathway: coproporphyrinogen-III from 5-aminolevulinate
Step 1 of 4: porphobilinogen synthase (EC 4.2.1.24). Genes: HDA37_003711 (A0A852WCB9)
  2 5-aminolevulinate = porphobilinogen + 2 H2O + H(+) [RHEA:24064]
Step 4 of 4: uroporphyrinogen decarboxylase (EC 4.1.1.37). Genes: hemE (HDA37_000871, A0A852W3S1)
  uroporphyrinogen III + 4 H(+) = coproporphyrinogen III + 4 CO2 [RHEA:19865]
